# Phosphotransferase system (PTS) - Streptomyces solicamelliae
KEGG pathway ssoc02060
Organism: Streptomyces solicamelliae (Prokaryotes > Bacteria > Actinomycetota > Streptomyces)
Projected from a reference pathway through KEGG orthologs, so not all of it need apply to this organism.
Class: Environmental Information Processing > Membrane transport

The phosphoenolpyruvate (PEP)-dependent phosphotransferase system (PTS) is a major mechanism used by bacteria for uptake of carbohydrates, particularly hexoses, hexitols, and disaccharides, where the source of energy is from PEP. The PTS consists of two general components, enzyme I (EI) and histidine phosphocarrier protein (HPr), and of membrane-bound sugar specific permeases (enzymes II). Each enzyme II (EII) complex consists of one or two hydrophobic integral membrane domains (domains C and D) and two hydrophilic domains (domains A and B). EII complexes may exist as distinct proteins or as a single multidomain protein. The PTS catalyzes the uptake of carbohydrates and their conversion into their respective phosphoesters during transport. There are four successive phosphoryl transfers in the PTS. Initial autophosphorylation of EI, using PEP as a substrate, is followed by transfer of the phosphoryl group from EI to HPr. EIIA catalyzes the self-phosphoryl transfer from HPr after which the phosphoryl group is transferred to histidine or cysteine residues of EIIB. The sugar is transported through the membrane-bound EIIC and is phosphorylated by the appropriate sugar-specific EIIB.

[Interactions and regulation (reference wiring, genes placed by orthology)]
- ptsP activates ABZO31_25305 [ptsH] by phosphorylation.
- ABZO31_25305 [ptsH] activates ABZO31_04380 [crr], ABZO31_12180 [nagE]/ABZO31_12185 [nagE] and ABZO31_14840 [scrA] by phosphorylation.
- ABZO31_04380 [crr] is linked to D-Glucose 6-phosphate (relation type not given).
- ABZO31_12180 [nagE]/ABZO31_12185 [nagE] is linked to N-Acetyl-D-glucosamine 6-phosphate (relation type not given).
- ABZO31_04380 [crr] is linked to Maltose 6'-phosphate/D-Glucose 6-phosphate (relation type not given).
- ABZO31_14840 [scrA] is linked to Sucrose 6-phosphate (relation type not given).
- ABZO31_04380 [crr] is linked to Arbutin 6-phosphate/Salicin 6-phosphate/6-Phospho-beta-D-glucosyl-(1,4)-D-glucose (relation type not given).
- ABZO31_04380 [crr] is linked to N-Acetylmuramic acid 6-phosphate (relation type not given).
- ABZO31_04380 [crr] is linked to alpha,alpha'-Trehalose 6-phosphate (relation type not given).
- D-Glucose is linked to ABZO31_04380 [crr] (relation type not given).
- N-Acetyl-D-glucosamine is linked to ABZO31_12180 [nagE]/ABZO31_12185 [nagE] (relation type not given).
- Maltose/D-Glucose is linked to ABZO31_04380 [crr] (relation type not given).
- Sucrose is linked to ABZO31_14840 [scrA] (relation type not given).
- Arbutin/Salicin/Cellobiose is linked to ABZO31_04380 [crr] (relation type not given).
- alpha,alpha-Trehalose is linked to ABZO31_04380 [crr] (relation type not given).
- N-Acetylmuramate is linked to ABZO31_04380 [crr] (relation type not given).

[Genes]
- ptsP (ABZO31_04385): (GenBank) phosphoenolpyruvate--protein phosphotransferase [K08483; EC 2.7.3.9]
- ABZO31_25305: HPr family phosphocarrier protein [K02784]
- ABZO31_04380: PTS glucose transporter subunit IIA [K02777; EC 2.7.1.-]
- ABZO31_12180: PTS transporter subunit EIIC [K02804; EC 2.7.1.193]
- ABZO31_12185: PTS transporter subunit EIIC [K02804; EC 2.7.1.193]
- ABZO31_14840: PTS transporter subunit EIIC [K02810; EC 2.7.1.211]
